Organism: Chondrus crispus
Source: MapMan bin assignment (Mercator4 X4, Ensembl Plants 39)

Genes assigned to this bin (1):
- CHC_T00008954001 (glutamine-dependent NAD synthetase)

MapMan bin: Coenzyme metabolism > NAD/NADP biosynthesis > NAD synthase
Identifier: 7.9.4
Parent bin: Coenzyme metabolism > NAD/NADP biosynthesis
